Pathway: Glycosphingolipid biosynthesis - globo and isoglobo series - Leuresthes tenuis (California grunion)
KEGG pathway ltu00603
Organism: Leuresthes tenuis (California grunion) (Eukaryotes > Animals > Fishes > other Teleostei)
Projected from a reference pathway through KEGG orthologs, so not all of it need apply to this organism.
Only part of this genome's gene assignments is listed here.
Class: Metabolism > Glycan biosynthesis and metabolism

Reactions
Globotriaosylceramide => Lactosylceramide. H2O + Globotriaosylceramide <=> D-Galactose + Lactosylceramide (R05961, EC 3.2.1.22). Catalysed by alpha-galactosidase: gla (140317854).
(Gal)4 (GalNAc)1 (Glc)1 (GlcNAc)1 (Cer)1 => (Gal)4 (GalNAc)1 (Glc)1 (GlcNAc)1 (LFuc)1 (Cer)1. GDP-L-fucose + G00103 <=> GDP + G00104 (R05904, EC 2.4.1.152). Catalysed by 4-galactosyl-N-acetylglucosaminide 3-alpha-L-fucosyltransferase: fut9a (140270182).
Galactosylgloboside => Monosialylgalactosylgloboside. CMP-N-acetylneuraminate + Galactosylgloboside <=> CMP + Monosialylgalactosylgloboside (R05967, EC 2.4.3.2). Catalysed by beta-galactoside alpha-2,3-sialyltransferase (sialyltransferase 4B): st3gal2 (140307688).
Monosialylgalactosylgloboside => V3(NeuAc)2-Gb5Cer. Monosialylgalactosylgloboside + CMP-N-acetylneuraminate <=> V3(NeuAc)2-Gb5Cer + CMP (R13175, EC 2.4.3.8). Catalysed by alpha-N-acetylneuraminate alpha-2,8-sialyltransferase (sialyltransferase 8A): st8sia1 (140283071).
